A KEGG organism pathway
Organism: Allostella humosa (Prokaryotes > Bacteria > Alphaproteobacteria > Allostella)
Derived from the reference map by orthology, which does not show that the pathway is active here.

[Reaction sequence 1]
Step 1: L-Glutamate => L-Glutamyl 5-phosphate. ATP + L-Glutamate <=> ADP + L-Glutamyl 5-phosphate (R00239, EC 2.7.2.11). Catalysed by glutamate 5-kinase: proB (STHU_43300).
Step 2: L-Glutamyl 5-phosphate => L-Glutamate 5-semialdehyde. L-Glutamate 5-semialdehyde + Orthophosphate + NADP+ <=> L-Glutamyl 5-phosphate + NADPH + H+ (R03313, EC 1.2.1.41). Catalysed by glutamate-5-semialdehyde dehydrogenase: proA (STHU_43310).
Step 3: L-Glutamate 5-semialdehyde <=> (S)-1-Pyrroline-5-carboxylate. L-Glutamate 5-semialdehyde <=> (S)-1-Pyrroline-5-carboxylate + H2O (R03314). Non-enzymatic.
Step 4: (S)-1-Pyrroline-5-carboxylate <=> L-Proline. L-Proline + NADP+ <=> (S)-1-Pyrroline-5-carboxylate + NADPH + H+ (R01251, EC 1.5.1.2). Catalysed by pyrroline-5-carboxylate reductase: proC (STHU_46120).

[Reaction sequence 2 (genes listed for only part of it)]
Step 1: Putrescine => N-Acetylputrescine. Reaction R01156. No gene is listed for this step.
Step 2: N-Acetylputrescine => N4-Acetylaminobutanal. N-Acetylputrescine + H2O + Oxygen <=> N4-Acetylaminobutanal + Ammonia + Hydrogen peroxide (R04025, EC 1.4.3.4). Catalysed by monoamine oxidase: STHU_10950.
Step 3: N4-Acetylaminobutanal => 4-Acetamidobutanoate. N4-Acetylaminobutanal + NAD+ + H2O <=> 4-Acetamidobutanoate + NADH + H+ (R05050, EC 1.2.1.3). Catalysed by aldehyde dehydrogenase (NAD+): STHU_10400, STHU_24200, STHU_38540.
Step 4: 4-Acetamidobutanoate => 4-Aminobutanoate. Reaction R01987. No gene is listed for this step.

[Reaction sequence 3]
Step 1: L-Proline => (S)-1-Pyrroline-5-carboxylate. L-Proline + Quinone <=> (S)-1-Pyrroline-5-carboxylate + Hydroquinone (R01253, EC 1.5.5.2). Catalysed by RHH-type transcriptional regulator, proline utilization regulon repressor / proline dehydrogenase / delta 1-pyrroline-5-carboxylate dehydrogenase: putA (STHU_07850).
Step 2: (S)-1-Pyrroline-5-carboxylate <=> L-Glutamate 5-semialdehyde. L-Glutamate 5-semialdehyde <=> (S)-1-Pyrroline-5-carboxylate + H2O (R03314). Non-enzymatic.
Step 3: L-Glutamate 5-semialdehyde => L-Glutamate. L-Glutamate 5-semialdehyde + NADP+ + H2O <=> L-Glutamate + NADPH + H+ (R13148, EC 1.2.1.88). Catalysed by RHH-type transcriptional regulator, proline utilization regulon repressor / proline dehydrogenase / delta 1-pyrroline-5-carboxylate dehydrogenase: putA.

[Further reactions]
  S-Adenosylmethioninamine + Putrescine => Spermidine. S-Adenosylmethioninamine + Putrescine <=> 5'-Methylthioadenosine + Spermidine (R01920, EC 2.5.1.16). Catalysed by spermidine synthase: STHU_39480.
  gamma-L-Glutamylputrescine => gamma-Glutamyl-gamma-aminobutyraldehyde. gamma-L-Glutamylputrescine + H2O + Oxygen <=> gamma-Glutamyl-gamma-aminobutyraldehyde + Ammonia + Hydrogen peroxide (R07415, EC 1.4.3.-). Catalysed by gamma-glutamylputrescine oxidase: STHU_43750.
  (S)-1-Pyrroline-5-carboxylate <=> L-Proline. L-Proline + NAD+ <=> (S)-1-Pyrroline-5-carboxylate + NADH + H+ (R01248, EC 1.5.1.2). Catalysed by pyrroline-5-carboxylate reductase: proC.
  L-Ornithine => Putrescine. L-Ornithine <=> Putrescine + CO2 (R00670, EC 4.1.1.17). Catalysed by ornithine decarboxylase: STHU_16780, STHU_29020.
  4-Guanidinobutanamide => 4-Guanidinobutanoate. 4-Guanidinobutanamide + H2O <=> 4-Guanidinobutanoate + Ammonia (R03180, EC 3.5.1.4). Catalysed by amidase: STHU_00870, bam (STHU_05240), STHU_11870, STHU_28360, STHU_48220, STHU_49850, STHU_52610.
  4-Guanidinobutanoate <=> 4-Aminobutanoate. 4-Guanidinobutanoate + H2O <=> 4-Aminobutanoate + Urea (R01990, EC 3.5.3.7). Catalysed by guanidinobutyrase: STHU_28750.
  Octopine => L-Arginine. Octopine + H2O + Acceptor <=> L-Arginine + Pyruvate + Reduced acceptor (R12707). Catalysed by octopine oxidase subunit A: STHU_14470; octopine oxidase subunit B: STHU_14450.
  4-Aminobutyraldehyde => 4-Aminobutanoate. 4-Aminobutyraldehyde + NADP+ + H2O <=> 4-Aminobutanoate + NADPH + H+ (R01986, EC 1.2.1.3). Catalysed by aldehyde dehydrogenase (NAD+): STHU_10400, STHU_24200, STHU_38540.
  4-Aminobutyraldehyde => 4-Aminobutanoate. 4-Aminobutyraldehyde + NAD+ + H2O <=> 4-Aminobutanoate + NADH + H+ (R02549, EC 1.2.1.3). Catalysed by aldehyde dehydrogenase (NAD+): STHU_10400, STHU_24200, STHU_38540.
  Putrescine => N-Acetylputrescine. Acetyl-CoA + Putrescine <=> CoA + N-Acetylputrescine (R01154, EC 2.3.1.57). Catalysed by diamine N-acetyltransferase: STHU_42950.
  Creatinine <=> Creatine. Creatinine + H2O <=> Creatine (R01884, EC 3.5.2.10). Catalysed by creatinine amidohydrolase: STHU_22480, STHU_50730.
  N-Methylhydantoin <=> N-Carbamoylsarcosine. ATP + N-Methylhydantoin + 2 H2O <=> ADP + Orthophosphate + N-Carbamoylsarcosine (R03187, EC 3.5.2.14). Catalysed by N-methylhydantoinase A: STHU_05110, STHU_10850, STHU_11410, STHU_11800, STHU_19420, STHU_20390, STHU_29800, STHU_31010, STHU_33830, STHU_33910, STHU_34360, STHU_35900, STHU_37840, STHU_40190, STHU_45720; N-methylhydantoinase B: STHU_05100, STHU_10840, STHU_11400, STHU_11760, STHU_19430, STHU_20380, STHU_29790, STHU_31000, STHU_33840, STHU_33920, STHU_34350, STHU_35890, STHU_37830, STHU_40200, STHU_45690.
  L-Glutamate 5-semialdehyde => L-Glutamate. L-Glutamate 5-semialdehyde + NAD+ + H2O <=> L-Glutamate + NADH + H+ (R00245, EC 1.2.1.88). Catalysed by RHH-type transcriptional regulator, proline utilization regulon repressor / proline dehydrogenase / delta 1-pyrroline-5-carboxylate dehydrogenase: putA.
  (S)-1-Pyrroline-5-carboxylate => L-Glutamate. (S)-1-Pyrroline-5-carboxylate + NAD+ + 2 H2O <=> L-Glutamate + NADH + H+ (R00707, EC 1.2.1.88). Catalysed by RHH-type transcriptional regulator, proline utilization regulon repressor / proline dehydrogenase / delta 1-pyrroline-5-carboxylate dehydrogenase: putA.
  L-1-Pyrroline-3-hydroxy-5-carboxylate => Hydroxyproline. Hydroxyproline + NAD+ <=> L-1-Pyrroline-3-hydroxy-5-carboxylate + NADH + H+ (R03291, EC 1.5.1.2). Catalysed by pyrroline-5-carboxylate reductase: proC.
  L-1-Pyrroline-3-hydroxy-5-carboxylate => Hydroxyproline. Hydroxyproline + NADP+ <=> L-1-Pyrroline-3-hydroxy-5-carboxylate + NADPH + H+ (R03293, EC 1.5.1.2). Catalysed by pyrroline-5-carboxylate reductase: proC.
  L-4-Hydroxyglutamate semialdehyde => L-erythro-4-Hydroxyglutamate. L-erythro-4-Hydroxyglutamate + NADH + H+ <=> L-4-Hydroxyglutamate semialdehyde + NAD+ + H2O (R05051, EC 1.2.1.88). Catalysed by RHH-type transcriptional regulator, proline utilization regulon repressor / proline dehydrogenase / delta 1-pyrroline-5-carboxylate dehydrogenase: putA.
  L-erythro-4-Hydroxyglutamate => (4R)-4-Hydroxy-2-oxoglutarate. L-erythro-4-Hydroxyglutamate + 2-Oxoglutarate <=> (4R)-4-Hydroxy-2-oxoglutarate + L-Glutamate (R05052, EC 2.6.1.1). Catalysed by aspartate aminotransferase: STHU_26350, STHU_27490, aatA (STHU_42090).
  L-erythro-4-Hydroxyglutamate => (4R)-4-Hydroxy-2-oxoglutarate. D-Aspartate + (4R)-4-Hydroxy-2-oxoglutarate <=> Oxaloacetate + L-erythro-4-Hydroxyglutamate (R05053, EC 2.6.1.21). Catalysed by D-alanine transaminase: STHU_25910.
  L-1-Pyrroline-3-hydroxy-5-carboxylate => L-erythro-4-Hydroxyglutamate. L-1-Pyrroline-3-hydroxy-5-carboxylate + NAD+ + 2 H2O <=> L-erythro-4-Hydroxyglutamate + NADH + H+ (R04444, EC 1.2.1.88). Catalysed by RHH-type transcriptional regulator, proline utilization regulon repressor / proline dehydrogenase / delta 1-pyrroline-5-carboxylate dehydrogenase: putA.
  L-1-Pyrroline-3-hydroxy-5-carboxylate => L-erythro-4-Hydroxyglutamate. L-1-Pyrroline-3-hydroxy-5-carboxylate + NADP+ + 2 H2O <=> L-erythro-4-Hydroxyglutamate + NADPH + H+ (R04445, EC 1.2.1.88). Catalysed by RHH-type transcriptional regulator, proline utilization regulon repressor / proline dehydrogenase / delta 1-pyrroline-5-carboxylate dehydrogenase: putA.
  L-Proline <=> D-Proline (R01255, EC 5.1.1.4). Catalysed by proline racemase: STHU_29150.
  Peptide => L-Proline. Peptide + H2O <=> L-Proline + Peptide (R00135, EC 3.4.11.5). Catalysed by proline iminopeptidase: STHU_52400.

Name of this pathway: Arginine and proline metabolism - Allostella humosa
KEGG pathway shum00330
Class: Metabolism > Amino acid metabolism

[Modules complete in this genome]
  GABA biosynthesis, eukaryotes, putrescine => GABA (M00135)
  Proline biosynthesis, glutamate => proline (M00015)
  Proline degradation, proline => glutamate (M00970)
